L-proline biosynthesis in Trichomonas vaginalis G3

Class: Amino-acid biosynthesis. Proteins placed by automatic annotation (unreviewed entries).

Sub-pathway: L-proline from L-glutamate 5-semialdehyde
Step 1 of 1: pyrroline-5-carboxylate reductase (EC 1.5.1.2). Genes: TVAG_423640 (A2DTK2), TVAG_063510 (A2EU21)
  L-proline + NADP(+) = (S)-1-pyrroline-5-carboxylate + NADPH + 2 H(+) [RHEA:14109]
